Organism: Lentilactobacillus senioris DSM 24302 = JCM 17472. Proteins placed by automatic annotation (unreviewed entries).

Sub-pathway: isopentenyl diphosphate from 1-deoxy-D-xylulose 5-phosphate
Step 3 of 6: 4-(cytidine 5'-diphospho)-2-C-methyl-D-erythritol kinase (EC 2.7.1.148). Genes: ispE (FC56_GL001068, A0A0R2CSK9)
  4-CDP-2-C-methyl-D-erythritol + ATP = 4-CDP-2-C-methyl-D-erythritol 2-phosphate + ADP + H(+) [RHEA:18437]

Pathway: isopentenyl diphosphate biosynthesis via DXP pathway (isoprenoid biosynthesis) in Lentilactobacillus senioris DSM 24302 = JCM 17472.
